Organism: Streptomyces radiopugnans. Proteins placed by automatic annotation (unreviewed entries).

Sub-pathway: D-fructose 6-phosphate from N-acetylneuraminate
Step 3 of 5: N-acylglucosamine-6-phosphate 2-epimerase (EC 5.1.3.9). Genes: SAMN05216481_1236 (A0A1H9KEY0)
  an N-acyl-D-glucosamine 6-phosphate = an N-acyl-D-mannosamine 6-phosphate [RHEA:23932]
Step 5 of 5: glucosamine-6-phosphate deaminase (EC 3.5.99.6). Genes: nagB (SAMN05216481_1235, A0A1H9KEI3)
  alpha-D-glucosamine 6-phosphate + H2O = beta-D-fructose 6-phosphate + NH4(+) [RHEA:12172]

Pathway: N-acetylneuraminate degradation (amino-sugar metabolism) in Streptomyces radiopugnans.
